Acetyl-CoA biosynthesis in Corynebacterium marinum DSM 44953

Class: Metabolic intermediate biosynthesis. Proteins placed by automatic annotation (unreviewed entries).

Sub-pathway: acetyl-CoA from acetate
Step 1 of 2: acetate kinase (EC 2.7.2.1). Genes: ackA (B840_11160, A0A0B6TU80)
  acetate + ATP = acetyl phosphate + ADP [RHEA:11352]
